Isomerases: intramolecular oxidoreductases (EC 5.3) in the metabolic network rhea_MONBE of Monosiga brevicollis (Choanoflagellate)

- S-methyl-5-thioribose-1-phosphate isomerase: 5-(methylsulfanyl)-alpha-D-ribose 1-phosphate <=> 5-(methylsulfanyl)-D-ribulose 1-phosphate [generic compartment 1]. Genes: 34861. EC 5.3.1.23
